Organism: Acinetobacter rudis CIP 110305. Proteins placed by automatic annotation (unreviewed entries).

Sub-pathway: pyridoxine 5'-phosphate from D-erythrose 4-phosphate
Step 2 of 5: 4-phosphoerythronate dehydrogenase (EC 1.1.1.290). Genes: pdxB (F945_01011, S3NB85)
  4-phospho-D-erythronate + NAD(+) = (R)-3-hydroxy-2-oxo-4-phosphooxybutanoate + NADH + H(+) [RHEA:18829]
Step 3 of 5: phosphoserine transaminase (EC 2.6.1.52). Genes: serC (F945_02536, S3MVF7)
  O-phospho-L-serine + 2-oxoglutarate = 3-phosphooxypyruvate + L-glutamate [RHEA:14329]
  4-(phosphooxy)-L-threonine + 2-oxoglutarate = (R)-3-hydroxy-2-oxo-4-phosphooxybutanoate + L-glutamate [RHEA:16573]
Step 4 of 5: 4-hydroxythreonine-4-phosphate dehydrogenase (EC 1.1.1.262). Genes: pdxA (F945_00554, S3NK85)
  4-(phosphooxy)-L-threonine + NAD(+) = 3-amino-2-oxopropyl phosphate + CO2 + NADH [RHEA:32275]
Step 5 of 5: pyridoxine 5'-phosphate synthase (EC 2.6.99.2). Genes: pdxJ (F945_01032, S3PEX7)
  3-amino-2-oxopropyl phosphate + 1-deoxy-D-xylulose 5-phosphate = pyridoxine 5'-phosphate + phosphate + 2 H2O + H(+) [RHEA:15265]

Pathway: pyridoxine 5'-phosphate biosynthesis (cofactor biosynthesis) in Acinetobacter rudis CIP 110305.
